Myo-inositol degradation into D-glucuronate in Cylicostephanus goldi

Class: Polyol metabolism. Proteins placed by automatic annotation (unreviewed entries).

Sub-pathway: D-glucuronate from myo-inositol
Step 1 of 1: inositol oxygenase (EC 1.13.99.1). Genes: CGOC_LOCUS3109 (A0A3P6R161)
  myo-inositol + O2 = D-glucuronate + H2O + H(+) [RHEA:23696]
